L-methionine biosynthesis via de novo pathway in Raineyella fluvialis

Class: Amino-acid biosynthesis. Proteins placed by automatic annotation (unreviewed entries).

Sub-pathway: L-homoserine from L-aspartate
Step 1 of 3: aspartate kinase (EC 2.7.2.4). Genes: Rai3103_03315 (A0A5Q2F875)
  L-aspartate + ATP = 4-phospho-L-aspartate + ADP [RHEA:23776]
Step 2 of 3: aspartate-semialdehyde dehydrogenase (EC 1.2.1.11). Genes: asd (Rai3103_09970, A0A5Q2FJ03)
  L-aspartate 4-semialdehyde + phosphate + NADP(+) = 4-phospho-L-aspartate + NADPH + H(+) [RHEA:24284]

Sub-pathway: O-succinyl-L-homoserine from L-homoserine
Step 1 of 1: homoserine O-succinyltransferase (EC 2.3.1.46). Genes: metXS (Rai3103_14375, A0A5Q2FE25)
  L-homoserine + succinyl-CoA = O-succinyl-L-homoserine + CoA [RHEA:22008]
